Protein modification > cysteine disulfide formation > endoplasmic reticulum > thiol-disulfide oxidoreductase (ERO)
Triticum dicoccoides, MapMan bin assignment (PLAZA 5.0)

Identifier: 18.12.1.1
Parent bin: Protein modification > cysteine disulfide formation > endoplasmic reticulum

Genes assigned to this bin (2):
- TRIDC4AG039310
- TRIDC4BG009920
